Organism: Aquilegia oxysepala
Source: MapMan bin assignment (PLAZA 5.0)

Genes assigned to this bin (2):
- Aqoxy1G01546
- Aqoxy6G02753

MapMan bin: Clade-specific metabolism > Brassicaceae > glucosinolate biosynthesis > methylthioalkylmalate dehydrogenase (IPMDH)
Identifier: 30.1.1.4
Parent bin: Clade-specific metabolism > Brassicaceae > glucosinolate biosynthesis
